Organism: Marine Group I thaumarchaeote. Proteins placed by automatic annotation (unreviewed entries).

Sub-pathway: FMN from riboflavin (CTP route)
Step 1 of 1: CTP-dependent riboflavin kinase (EC 2.7.1.161). Genes: ribK (HX834_03225, A0A7K4N0I8)
  riboflavin + CTP = CDP + FMN + H(+) [RHEA:25021]

Pathway: FMN biosynthesis (cofactor biosynthesis) in Marine Group I thaumarchaeote.
